EMBL GEMs Catenuloplanes japonicus NRRL B 16061: Folate Metabolism
Organism: Catenuloplanes japonicus NRRL B 16061
13 reactions and 12 genes.
The model file names no subsystems; reactions are grouped by the subsystem or pathway that their identifiers have in BiGG, VMH, KEGG or MetaCyc, so a group may be only a fragment of its pathway.

1. Glycolaldehyde dehydrogenase (GCALDD), EC 1.2.1.21
   Glycolaldehyde + H2O + NAD+ -> Glycolate + 2 H+ + NADH  (cytosol)
   Genes: WP_033346353.1 or WP_033346750.1 or WP_051798383.1

2. Glycine Cleavage System (GLYCL), EC 2.1.2.10
   Glycine + NAD+ + 5,6,7,8-Tetrahydrofolate -> CO2 + 5,10-Methylenetetrahydrofolate + NADH + Ammonium  (cytosol)
   Genes: WP_033337386.1

3. Methylenetetrahydrofolate dehydrogenase (NADP) (MTHFD), EC 1.5.1.5
   5,10-Methylenetetrahydrofolate + NADP+ <-> 5,10-Methenyltetrahydrofolate + NADPH  (cytosol)
   Genes: WP_033338361.1

4. Methenyltetrahydrofolate cyclohydrolase (MTHFC), EC 3.5.4.9
   H2O + 5,10-Methenyltetrahydrofolate <-> 10-Formyltetrahydrofolate + H+  (cytosol)
   Genes: WP_033338361.1

5. Tetrahydrofolate aminomethyltransferase (THFAT), EC 2.1.2.10
   H2O + 5,10-Methenyltetrahydrofolate -> 5-Formyltetrahydrofolate + H+  (cytosol)
   Genes: WP_033339141.1

6. Aminomethyltransferase (FOMETRi), EC 2.1.2.10
   5-Formyltetrahydrofolate + H+ -> H2O + 5,10-Methenyltetrahydrofolate  (cytosol)
   Genes: WP_051798884.1

7. 5 formethyltetrahydrofolate cyclo ligase (FTHFCL), EC 6.3.3.2
   5-Formyltetrahydrofolate + ATP -> ADP + 5,10-Methenyltetrahydrofolate + Phosphate  (cytosol)
   Genes: WP_033343662.1

8. Methylenetetrahydrofolate dehydrogenase  NAD (MTHFD2i), EC 1.5.1.15
   5,10-Methylenetetrahydrofolate + NAD+ -> 5,10-Methenyltetrahydrofolate + NADH  (cytosol)
   Genes: WP_033338361.1

9. 5,10-methylenetetrahydrofolate reductase (NADH) (MTHFR2), EC 1.5.1.20
   2 H+ + 5,10-Methylenetetrahydrofolate + NADH -> 5-Methyltetrahydrofolate + NAD+  (cytosol)
   Genes: WP_033341254.1

10. 5,10-methylenetetrahydrofolate reductase (NADH) (MTHFR2_1), EC 1.5.1.20
   H+ + 5,10-Methylenetetrahydrofolate + NADH -> 5-Methyltetrahydrofolate + NAD+  (cytosol)
   Genes: WP_033341254.1

11. 5 10 methylenetetrahydrofolatereductase  NADPH (MTHFR3), EC 1.5.1.20
   2 H+ + 5,10-Methylenetetrahydrofolate + NADPH -> 5-Methyltetrahydrofolate + NADP+  (cytosol)
   Genes: WP_033341254.1

12. 2-amino-4-hydroxy-6-hydroxymethyldihydropteridine diphosphokinase (HPPK)
   ATP + 2 Amino 4 hydroxy 6 hydroxymethyl 7 8 dihydropteridine -> AMP + H+ + 2 Amino 4 hydroxy 6 hydroxymethyl 7 8 dihydropteridine diphosphate  (cytosol)
   Genes: WP_033343547.1

13. Dihydropteroate synthase (FOLD3), EC 2.5.1.15
   4-Aminobenzoate + 2 Amino 4 hydroxy 6 hydroxymethyl 7 8 dihydropteridine diphosphate -> Dihydropteroate + Diphosphate  (cytosol)
   Genes: WP_085066904.1 or WP_085067207.1

Genes: WP_085066904.1, WP_085067207.1, WP_051798884.1, WP_033343662.1, WP_033346353.1, WP_033346750.1, WP_051798383.1, WP_033337386.1, WP_033343547.1, WP_033338361.1, WP_033341254.1, WP_033339141.1